Regulon: FANhyb_rscf00000853.1.g00006.1 targets (part 1 of 3)
Species: Fragaria x ananassa
Database: PlantRegMap
Method: promoter scan with the factor's binding motif, no further support

Genes with the motif in their promoter (2586):
FANhyb_rscf00005102.1.g00001.1, FANhyb_rscf00000075.1.g00021.1, FANhyb_icon00018805_a.1.g00001.1, FANhyb_rscf00000765.1.g00004.1, FANhyb_icon15433945_s.1.g00001.1, FANhyb_icon19190169_o.1.g00001.1, FANhyb_icon00055693_a.1.g00001.1, FANhyb_icon19855403_s.1.g00001.1, FANhyb_icon00000176_a.1.g00001.1, FANhyb_icon19722287_s.1.g00001.1, FANhyb_rscf00000551.1.g00001.1, FANhyb_rscf00000772.1.g00006.1, FANhyb_rscf00002536.1.g00002.1, FANhyb_rscf00001602.1.g00003.1, FANhyb_icon14838779_r.1.g00001.1, FANhyb_icon20501635_s.1.g00001.1, FANhyb_rscf00006750.1.g00001.1, FANhyb_icon00042974_a.1.g00001.1, FANhyb_rscf00000490.1.g00007.1, FANhyb_rscf00000608.1.g00005.1, FANhyb_rscf00000008.1.g00016.1, FANhyb_rscf00003495.1.g00002.1, FANhyb_rscf00000493.1.g00005.1, FANhyb_rscf00004324.1.g00001.1, FANhyb_icon00018764_a.1.g00002.1,
FANhyb_icon00025249_a.1.g00001.1, FANhyb_rscf00000597.1.g00007.1, FANhyb_rscf00000454.1.g00004.1, FANhyb_icon00013952_a.1.g00001.1, FANhyb_rscf00000290.1.g00009.1, FANhyb_rscf00000517.1.g00001.1, FANhyb_rscf00000958.1.g00002.1, FANhyb_rscf00005402.1.g00001.1, FANhyb_icon17128425_s.1.g00001.1, FANhyb_icon00034367_a.1.g00001.1, FANhyb_rscf00000228.1.g00006.1, FANhyb_icon14557779_r.1.g00001.1, FANhyb_icon00016620_a.1.g00001.1, FANhyb_icon00012681_a.1.g00001.1, FANhyb_rscf00000424.1.g00006.1, FANhyb_rscf00003165.1.g00002.1, FANhyb_icon00001351_a.1.g00001.1, FANhyb_icon15545908_r.1.g00001.1, FANhyb_icon20308447_s.1.g00001.1, FANhyb_icon16464709_s.1.g00001.1, FANhyb_icon16227551_r.1.g00001.1, FANhyb_icon15275053_o.1.g00001.1, FANhyb_rscf00000148.1.g00006.1, FANhyb_icon19147513_o.1.g00001.1, FANhyb_icon00047583_a.1.g00001.1,
FANhyb_icon00003871_a.1.g00001.1, FANhyb_icon00009760_a.1.g00001.1, FANhyb_rscf00000105.1.g00006.1, FANhyb_rscf00003929.1.g00001.1, FANhyb_rscf00006672.1.g00001.1, FANhyb_icon14172319_r.1.g00001.1, FANhyb_icon13523235_r.1.g00001.1, FANhyb_rscf00000468.1.g00006.1, FANhyb_rscf00002035.1.g00001.1, FANhyb_icon00007265_a.1.g00001.1, FANhyb_icon00017702_a.1.g00001.1, FANhyb_icon00015193_a.1.g00001.1, FANhyb_icon00028060_a.1.g00001.1, FANhyb_icon19275859_o.1.g00001.1, FANhyb_icon16387985_s.1.g00001.1, FANhyb_rscf00000135.1.g00010.1, FANhyb_icon00043176_a.1.g00001.1, FANhyb_icon00039083_a.1.g00001.1, FANhyb_icon00064217_a.1.g00001.1, FANhyb_icon15866538_o.1.g00001.1, FANhyb_icon00025028_a.1.g00001.1, FANhyb_icon15935014_o.1.g00001.1, FANhyb_icon00007679_a.1.g00001.1, FANhyb_rscf00000858.1.g00007.1, FANhyb_icon00044000_a.1.g00001.1,
FANhyb_rscf00000678.1.g00001.1, FANhyb_rscf00000195.1.g00003.1, FANhyb_iscf00015762_s.1.g00002.1, FANhyb_rscf00000074.1.g00008.1, FANhyb_rscf00000670.1.g00004.1, FANhyb_rscf00000026.1.g00029.1, FANhyb_rscf00000115.1.g00012.1, FANhyb_icon15640140_r.1.g00001.1, FANhyb_icon00006424_a.1.g00001.1, FANhyb_rscf00006277.1.g00002.1, FANhyb_icon17957561_s.1.g00001.1, FANhyb_icon00004895_a.1.g00001.1, FANhyb_iscf00171957_s.1.g00001.1, FANhyb_rscf00000271.1.g00006.1, FANhyb_rscf00001524.1.g00002.1, FANhyb_icon00024491_a.1.g00001.1, FANhyb_icon00023507_a.1.g00001.1, FANhyb_icon15790744_s.1.g00001.1, FANhyb_icon00012477_a.1.g00001.1, FANhyb_icon00013081_a.1.g00001.1, FANhyb_icon00007232_a.1.g00001.1, FANhyb_icon19887387_s.1.g00001.1, FANhyb_icon00003061_a.1.g00001.1, FANhyb_icon00045723_a.1.g00001.1, FANhyb_icon16011461_o.1.g00001.1,
FANhyb_icon13579471_r.1.g00001.1, FANhyb_rscf00001605.1.g00002.1, FANhyb_rscf00000004.1.g00021.1, FANhyb_icon15272415_o.1.g00001.1, FANhyb_icon16148751_s.1.g00001.1, FANhyb_rscf00001827.1.g00002.1, FANhyb_rscf00004310.1.g00001.1, FANhyb_icon19231849_r.1.g00001.1, FANhyb_icon00006184_a.1.g00001.1, FANhyb_icon00010947_a.1.g00001.1, FANhyb_icon19272073_s.1.g00001.1, FANhyb_rscf00000108.1.g00010.1, FANhyb_icon20398955_s.1.g00001.1, FANhyb_icon00047476_a.1.g00001.1, FANhyb_icon16049813_o.1.g00001.1, FANhyb_rscf00000810.1.g00004.1, FANhyb_rscf00000451.1.g00002.1, FANhyb_rscf00001449.1.g00003.1, FANhyb_icon16892118_s.1.g00001.1, FANhyb_icon00005994_a.1.g00001.1, FANhyb_icon00060598_a.1.g00001.1, FANhyb_icon18799169_o.1.g00002.1, FANhyb_rscf00004574.1.g00001.1, FANhyb_icon00000847_a.1.g00001.1, FANhyb_icon00038835_a.1.g00001.1,
FANhyb_icon00016527_a.1.g00001.1, FANhyb_icon00027720_a.1.g00001.1, FANhyb_rscf00000048.1.g00005.1, FANhyb_icon00039429_a.1.g00001.1, FANhyb_rscf00000002.1.g00015.1, FANhyb_icon00005178_a.1.g00001.1, FANhyb_rscf00000378.1.g00009.1, FANhyb_icon00006354_a.1.g00002.1, FANhyb_rscf00001353.1.g00002.1, FANhyb_icon20136781_s.1.g00001.1, FANhyb_icon16546843_s.1.g00001.1, FANhyb_rscf00000335.1.g00012.1, FANhyb_icon00013723_a.1.g00001.1, FANhyb_icon00053040_a.1.g00001.1, FANhyb_icon00036936_a.1.g00001.1, FANhyb_icon00053605_a.1.g00001.1, FANhyb_icon14198737_r.1.g00001.1, FANhyb_rscf00004920.1.g00001.1, FANhyb_icon00015339_a.1.g00001.1, FANhyb_icon00045796_a.1.g00001.1, FANhyb_rscf00000361.1.g00006.1, FANhyb_rscf00000399.1.g00007.1, FANhyb_icon17049556_s.1.g00001.1, FANhyb_icon00011922_a.1.g00001.1, FANhyb_rscf00006330.1.g00001.1,
FANhyb_icon00050974_a.1.g00001.1, FANhyb_icon18525227_o.1.g00001.1, FANhyb_icon00026039_a.1.g00001.1, FANhyb_icon16858880_r.1.g00001.1, FANhyb_rscf00000264.1.g00002.1, FANhyb_icon00000148_a.1.g00001.1, FANhyb_rscf00000556.1.g00007.1, FANhyb_rscf00000559.1.g00008.1, FANhyb_icon19942091_s.1.g00001.1, FANhyb_icon19217455_s.1.g00001.1, FANhyb_rscf00000291.1.g00002.1, FANhyb_rscf00005230.1.g00002.1, FANhyb_rscf00000155.1.g00010.1, FANhyb_icon15492400_s.1.g00001.1, FANhyb_rscf00005926.1.g00001.1, FANhyb_icon16918366_o.1.g00001.1, FANhyb_icon00025919_a.1.g00001.1, FANhyb_icon00032004_a.1.g00001.1, FANhyb_rscf00001455.1.g00003.1, FANhyb_rscf00000020.1.g00038.1, FANhyb_icon18358741_s.1.g00001.1, FANhyb_icon20190673_s.1.g00001.1, FANhyb_rscf00004566.1.g00001.1, FANhyb_icon13382529_r.1.g00001.1, FANhyb_icon00031941_a.1.g00001.1,
FANhyb_icon00021217_a.1.g00001.1, FANhyb_rscf00000506.1.g00011.1, FANhyb_icon16527741_s.1.g00001.1, FANhyb_rscf00000840.1.g00005.1, FANhyb_icon00038916_a.1.g00001.1, FANhyb_icon00016663_a.1.g00001.1, FANhyb_rscf00005676.1.g00001.1, FANhyb_icon20340869_s.1.g00001.1, FANhyb_icon00033001_a.1.g00001.1, FANhyb_icon19890867_s.1.g00001.1, FANhyb_icon17864239_o.1.g00001.1, FANhyb_icon15462359_o.1.g00001.1, FANhyb_icon16773703_o.1.g00001.1, FANhyb_rscf00005433.1.g00001.1, FANhyb_icon19387825_s.1.g00001.1, FANhyb_icon00011322_a.1.g00001.1, FANhyb_rscf00007460.1.g00001.1, FANhyb_rscf00001586.1.g00003.1, FANhyb_rscf00000402.1.g00003.1, FANhyb_rscf00001070.1.g00001.1, FANhyb_iscf00280951_s.1.g00001.1, FANhyb_icon00023329_a.1.g00001.1, FANhyb_icon18615717_o.1.g00002.1, FANhyb_icon00019326_a.1.g00001.1, FANhyb_icon19742883_s.1.g00001.1,
FANhyb_icon16033343_r.1.g00001.1, FANhyb_icon00036056_a.1.g00001.1, FANhyb_icon20419837_s.1.g00001.1, FANhyb_icon18956835_s.1.g00001.1, FANhyb_rscf00000368.1.g00004.1, FANhyb_rscf00000286.1.g00003.1, FANhyb_icon18932135_s.1.g00001.1, FANhyb_icon00014006_a.1.g00001.1, FANhyb_icon00028826_a.1.g00001.1, FANhyb_icon18598835_o.1.g00001.1, FANhyb_rscf00001173.1.g00005.1, FANhyb_icon00004619_a.1.g00001.1, FANhyb_icon00012439_a.1.g00001.1, FANhyb_icon00013599_a.1.g00001.1, FANhyb_icon19870579_s.1.g00001.1, FANhyb_rscf00001322.1.g00002.1, FANhyb_icon19555781_s.1.g00001.1, FANhyb_rscf00000382.1.g00005.1, FANhyb_icon00041608_a.1.g00001.1, FANhyb_icon00047634_a.1.g00001.1, FANhyb_rscf00004476.1.g00001.1, FANhyb_rscf00000650.1.g00001.1, FANhyb_icon00003233_a.1.g00001.1, FANhyb_rscf00001053.1.g00007.1, FANhyb_icon00063424_a.1.g00001.1,
FANhyb_icon17983697_o.1.g00001.1, FANhyb_rscf00000284.1.g00006.1, FANhyb_iscf00098407_s.1.g00001.1, FANhyb_icon17623617_s.1.g00001.1, FANhyb_rscf00000409.1.g00003.1, FANhyb_rscf00000105.1.g00005.1, FANhyb_icon17630811_s.1.g00001.1, FANhyb_icon18253413_s.1.g00001.1, FANhyb_icon00042790_a.1.g00001.1, FANhyb_icon18179649_s.1.g00001.1, FANhyb_icon17217522_o.1.g00001.1, FANhyb_icon18320607_o.1.g00001.1, FANhyb_rscf00003299.1.g00002.1, FANhyb_icon00003861_a.1.g00001.1, FANhyb_icon00054128_a.1.g00001.1, FANhyb_icon18810135_o.1.g00001.1, FANhyb_rscf00000007.1.g00041.1, FANhyb_icon15446939_o.1.g00001.1, FANhyb_icon00028036_a.1.g00001.1, FANhyb_rscf00000122.1.g00010.1, FANhyb_rscf00002379.1.g00001.1, FANhyb_icon00015806_a.1.g00001.1, FANhyb_icon00020563_a.1.g00001.1, FANhyb_rscf00002317.1.g00001.1, FANhyb_icon20412699_s.1.g00001.1,
FANhyb_rscf00000125.1.g00008.1, FANhyb_iscf00046799_s.1.g00001.1, FANhyb_icon16703539_s.1.g00001.1, FANhyb_icon00006270_a.1.g00001.1, FANhyb_icon00026674_a.1.g00001.1, FANhyb_icon15344337_o.1.g00002.1, FANhyb_rscf00000196.1.g00014.1, FANhyb_rscf00000164.1.g00019.1, FANhyb_icon00000277_a.1.g00001.1, FANhyb_rscf00001044.1.g00001.1, FANhyb_icon00059728_a.1.g00001.1, FANhyb_icon20024023_s.1.g00001.1, FANhyb_icon18592457_s.1.g00001.1, FANhyb_rscf00003033.1.g00001.1, FANhyb_icon00014669_a.1.g00001.1, FANhyb_icon00027041_a.1.g00001.1, FANhyb_icon19112951_o.1.g00001.1, FANhyb_icon18472373_s.1.g00001.1, FANhyb_icon00003798_a.1.g00001.1, FANhyb_icon00060251_a.1.g00001.1, FANhyb_icon00016489_a.1.g00001.1, FANhyb_icon16380449_s.1.g00001.1, FANhyb_rscf00000054.1.g00022.1, FANhyb_icon00035315_a.1.g00001.1, FANhyb_rscf00006472.1.g00001.1,
FANhyb_rscf00000128.1.g00001.1, FANhyb_rscf00004908.1.g00001.1, FANhyb_icon00036905_a.1.g00001.1, FANhyb_icon20454113_s.1.g00001.1, FANhyb_icon00024974_a.1.g00001.1, FANhyb_icon00030326_a.1.g00001.1, FANhyb_rscf00000480.1.g00006.1, FANhyb_icon18752111_o.1.g00001.1, FANhyb_icon16283333_o.1.g00001.1, FANhyb_icon19503415_s.1.g00001.1, FANhyb_icon00027564_a.1.g00001.1, FANhyb_icon00003878_a.1.g00001.1, FANhyb_icon00005871_a.1.g00001.1, FANhyb_icon00032142_a.1.g00001.1, FANhyb_iscf00093529_s.1.g00001.1, FANhyb_icon15391465_o.1.g00001.1, FANhyb_icon00000742_a.1.g00001.1, FANhyb_icon00011926_a.1.g00001.1, FANhyb_rscf00001314.1.g00002.1, FANhyb_icon00042866_a.1.g00001.1, FANhyb_rscf00000741.1.g00003.1, FANhyb_rscf00000909.1.g00008.1, FANhyb_rscf00000996.1.g00003.1, FANhyb_icon19320097_s.1.g00001.1, FANhyb_icon00049098_a.1.g00001.1,
FANhyb_icon15843860_r.1.g00001.1, FANhyb_rscf00001658.1.g00001.1, FANhyb_rscf00006208.1.g00001.1, FANhyb_rscf00000063.1.g00023.1, FANhyb_rscf00002645.1.g00001.1, FANhyb_icon19292025_s.1.g00001.1, FANhyb_rscf00000061.1.g00008.1, FANhyb_icon15812544_o.1.g00002.1, FANhyb_icon00000699_a.1.g00001.1, FANhyb_rscf00000784.1.g00007.1, FANhyb_icon20489655_s.1.g00001.1, FANhyb_icon00018379_a.1.g00001.1, FANhyb_icon00063254_a.1.g00001.1, FANhyb_rscf00000490.1.g00008.1, FANhyb_icon16226507_o.1.g00001.1, FANhyb_icon17989405_o.1.g00001.1, FANhyb_icon18527015_o.1.g00001.1, FANhyb_rscf00006714.1.g00001.1, FANhyb_icon00052750_a.1.g00001.1, FANhyb_rscf00000090.1.g00002.1, FANhyb_icon18330535_s.1.g00001.1, FANhyb_rscf00000005.1.g00004.1, FANhyb_rscf00000206.1.g00015.1, FANhyb_rscf00000212.1.g00018.1, FANhyb_rscf00000017.1.g00034.1,
FANhyb_icon00028264_a.1.g00002.1, FANhyb_icon14062757_r.1.g00001.1, FANhyb_icon00029724_a.1.g00001.1, FANhyb_icon00023115_a.1.g00001.1, FANhyb_rscf00000166.1.g00016.1, FANhyb_icon00009774_a.1.g00001.1, FANhyb_rscf00000096.1.g00018.1, FANhyb_icon00036034_a.1.g00001.1, FANhyb_icon00050818_a.1.g00001.1, FANhyb_icon00028042_a.1.g00001.1, FANhyb_icon19425839_s.1.g00001.1, FANhyb_icon16138607_r.1.g00001.1, FANhyb_icon15374181_r.1.g00001.1, FANhyb_icon00041488_a.1.g00001.1, FANhyb_icon16392037_o.1.g00001.1, FANhyb_icon15812544_o.1.g00001.1, FANhyb_icon00022969_a.1.g00001.1, FANhyb_rscf00000538.1.g00002.1, FANhyb_icon00021866_a.1.g00001.1, FANhyb_icon00059445_a.1.g00001.1, FANhyb_icon16042195_o.1.g00001.1, FANhyb_rscf00000606.1.g00004.1, FANhyb_icon00022042_a.1.g00001.1, FANhyb_icon16447467_r.1.g00001.1, FANhyb_icon00052997_a.1.g00001.1,
FANhyb_icon19202479_o.1.g00001.1, FANhyb_iscf00135674_s.1.g00001.1, FANhyb_iscf00177280_s.1.g00001.1, FANhyb_icon18818361_s.1.g00001.1, FANhyb_iscf00060740_s.1.g00001.1, FANhyb_icon00009249_a.1.g00001.1, FANhyb_icon00027066_a.1.g00001.1, FANhyb_rscf00007521.1.g00001.1, FANhyb_rscf00000352.1.g00005.1, FANhyb_icon16987812_r.1.g00001.1, FANhyb_rscf00006124.1.g00001.1, FANhyb_rscf00000067.1.g00019.1, FANhyb_icon00022181_a.1.g00001.1, FANhyb_rscf00000891.1.g00003.1, FANhyb_icon00019614_a.1.g00001.1, FANhyb_rscf00000764.1.g00001.1, FANhyb_icon18785497_r.1.g00001.1, FANhyb_rscf00000530.1.g00009.1, FANhyb_icon00023379_a.1.g00001.1, FANhyb_rscf00004334.1.g00001.1, FANhyb_rscf00006033.1.g00001.1, FANhyb_icon16574977_s.1.g00001.1, FANhyb_rscf00000134.1.g00012.1, FANhyb_rscf00003153.1.g00002.1, FANhyb_icon17503760_o.1.g00001.1,
FANhyb_icon00032901_a.1.g00001.1, FANhyb_icon17122823_r.1.g00001.1, FANhyb_rscf00005399.1.g00001.1, FANhyb_icon16824855_o.1.g00001.1, FANhyb_icon00001162_a.1.g00001.1, FANhyb_rscf00000834.1.g00006.1, FANhyb_icon18285853_s.1.g00001.1, FANhyb_rscf00000513.1.g00007.1, FANhyb_icon15892312_s.1.g00001.1, FANhyb_icon00050536_a.1.g00001.1, FANhyb_icon20191217_s.1.g00001.1, FANhyb_rscf00000454.1.g00003.1, FANhyb_icon00009446_a.1.g00001.1, FANhyb_icon13477969_s.1.g00001.1, FANhyb_icon00004561_a.1.g00001.1, FANhyb_rscf00005300.1.g00001.1, FANhyb_rscf00000056.1.g00006.1, FANhyb_rscf00001195.1.g00001.1, FANhyb_icon17073412_s.1.g00001.1, FANhyb_iscf00351249_1_s.1.g00001.1, FANhyb_icon00020477_a.1.g00001.1, FANhyb_icon00042861_a.1.g00001.1, FANhyb_icon00013153_a.1.g00001.1, FANhyb_icon00040487_a.1.g00001.1, FANhyb_icon18483361_o.1.g00001.1,
FANhyb_rscf00000410.1.g00008.1, FANhyb_icon19827123_s.1.g00001.1, FANhyb_iscf00353257_s.1.g00001.1, FANhyb_icon00029135_a.1.g00001.1, FANhyb_icon18156979_o.1.g00001.1, FANhyb_rscf00000007.1.g00022.1, FANhyb_icon19401691_s.1.g00001.1, FANhyb_icon16527301_s.1.g00001.1, FANhyb_icon14592733_r.1.g00001.1, FANhyb_icon17248680_r.1.g00001.1, FANhyb_rscf00002751.1.g00001.1, FANhyb_rscf00000475.1.g00004.1, FANhyb_icon17766475_o.1.g00001.1, FANhyb_iscf00321000_s.1.g00001.1, FANhyb_icon20287117_s.1.g00001.1, FANhyb_icon19230559_o.1.g00001.1, FANhyb_icon18394027_s.1.g00001.1, FANhyb_icon00007836_a.1.g00001.1, FANhyb_icon19932383_s.1.g00001.1, FANhyb_rscf00000065.1.g00004.1, FANhyb_rscf00000256.1.g00003.1, FANhyb_rscf00003240.1.g00001.1, FANhyb_rscf00002887.1.g00001.1, FANhyb_rscf00003406.1.g00001.1, FANhyb_icon16632691_s.1.g00001.1,
FANhyb_icon20034635_s.1.g00001.1, FANhyb_rscf00002560.1.g00001.1, FANhyb_rscf00000614.1.g00011.1, FANhyb_rscf00000308.1.g00003.1, FANhyb_rscf00006990.1.g00001.1, FANhyb_rscf00001633.1.g00001.1, FANhyb_icon00015413_a.1.g00001.1, FANhyb_icon15755892_s.1.g00001.1, FANhyb_rscf00002829.1.g00002.1, FANhyb_rscf00000313.1.g00002.1, FANhyb_icon18917877_s.1.g00001.1, FANhyb_rscf00000981.1.g00002.1, FANhyb_icon00001107_a.1.g00001.1, FANhyb_icon19572425_s.1.g00001.1, FANhyb_icon00045158_a.1.g00001.1, FANhyb_icon18858435_o.1.g00001.1, FANhyb_icon00060631_a.1.g00001.1, FANhyb_rscf00007482.1.g00001.1, FANhyb_icon16057921_r.1.g00001.1, FANhyb_icon18515521_o.1.g00001.1, FANhyb_icon15949092_s.1.g00001.1, FANhyb_icon00014599_a.1.g00001.1, FANhyb_icon00014251_a.1.g00001.1, FANhyb_rscf00000368.1.g00003.1, FANhyb_rscf00002029.1.g00002.1,
FANhyb_icon00014234_a.1.g00001.1, FANhyb_icon18824117_s.1.g00001.1, FANhyb_icon19469661_s.1.g00001.1, FANhyb_icon16216285_o.1.g00001.1, FANhyb_rscf00000598.1.g00010.1, FANhyb_icon16389069_o.1.g00001.1, FANhyb_icon16398609_s.1.g00001.1, FANhyb_rscf00002473.1.g00001.1, FANhyb_icon13986195_s.1.g00001.1, FANhyb_icon19732807_s.1.g00001.1, FANhyb_rscf00000084.1.g00015.1, FANhyb_icon00034953_a.1.g00001.1, FANhyb_icon00000265_a.1.g00001.1, FANhyb_rscf00001397.1.g00003.1, FANhyb_rscf00000034.1.g00021.1, FANhyb_icon18962523_s.1.g00001.1, FANhyb_rscf00000092.1.g00002.1, FANhyb_rscf00000052.1.g00010.1, FANhyb_rscf00006519.1.g00001.1, FANhyb_icon00017110_a.1.g00001.1, FANhyb_icon19750895_s.1.g00001.1, FANhyb_icon17632663_o.1.g00001.1, FANhyb_icon18619917_s.1.g00001.1, FANhyb_rscf00000711.1.g00005.1, FANhyb_rscf00000436.1.g00003.1,
FANhyb_icon00048445_a.1.g00001.1, FANhyb_rscf00001145.1.g00004.1, FANhyb_rscf00001025.1.g00005.1, FANhyb_rscf00004508.1.g00001.1, FANhyb_icon00008321_a.1.g00001.1, FANhyb_rscf00006904.1.g00001.1, FANhyb_rscf00007191.1.g00001.1, FANhyb_rscf00000003.1.g00015.1, FANhyb_icon20095649_s.1.g00001.1, FANhyb_rscf00000166.1.g00019.1, FANhyb_rscf00000008.1.g00024.1, FANhyb_rscf00000579.1.g00006.1, FANhyb_icon20077927_s.1.g00001.1, FANhyb_icon15385951_s.1.g00001.1, FANhyb_rscf00000645.1.g00005.1, FANhyb_rscf00000203.1.g00011.1, FANhyb_icon00059852_a.1.g00001.1, FANhyb_icon00007830_a.1.g00001.1, FANhyb_rscf00003538.1.g00001.1, FANhyb_icon00005253_a.1.g00001.1, FANhyb_rscf00004757.1.g00002.1, FANhyb_icon17729451_o.1.g00001.1, FANhyb_rscf00003462.1.g00001.1, FANhyb_icon00016391_a.1.g00001.1, FANhyb_rscf00006660.1.g00001.1,
FANhyb_rscf00000275.1.g00007.1, FANhyb_rscf00001191.1.g00003.1, FANhyb_rscf00006368.1.g00001.1, FANhyb_icon19231295_s.1.g00001.1, FANhyb_icon19568207_s.1.g00001.1, FANhyb_icon13500011_r.1.g00001.1, FANhyb_icon14119701_r.1.g00002.1, FANhyb_rscf00000202.1.g00003.1, FANhyb_rscf00001609.1.g00004.1, FANhyb_icon00066269_a.1.g00001.1, FANhyb_rscf00000007.1.g00009.1, FANhyb_icon00038570_a.1.g00001.1, FANhyb_icon00062588_a.1.g00001.1, FANhyb_icon15546542_o.1.g00001.1, FANhyb_icon00002048_a.1.g00001.1, FANhyb_rscf00003034.1.g00001.1, FANhyb_rscf00001069.1.g00005.1, FANhyb_rscf00000052.1.g00017.1, FANhyb_icon14610557_s.1.g00001.1, FANhyb_icon18658575_o.1.g00001.1, FANhyb_icon00053990_a.1.g00001.1, FANhyb_icon00054218_a.1.g00001.1, FANhyb_icon18990619_o.1.g00001.1, FANhyb_rscf00000001.1.g00048.1, FANhyb_icon14961197_r.1.g00001.1,
FANhyb_icon00013442_a.1.g00001.1, FANhyb_icon00044568_a.1.g00001.1, FANhyb_rscf00001441.1.g00002.1, FANhyb_rscf00000510.1.g00007.1, FANhyb_icon00001373_a.1.g00001.1, FANhyb_rscf00001517.1.g00001.1, FANhyb_icon00001141_a.1.g00001.1, FANhyb_rscf00002382.1.g00001.1, FANhyb_rscf00000228.1.g00004.1, FANhyb_rscf00000050.1.g00019.1, FANhyb_rscf00000023.1.g00027.1, FANhyb_icon19359813_s.1.g00001.1, FANhyb_icon00020114_a.1.g00001.1, FANhyb_rscf00000028.1.g00003.1, FANhyb_icon17232512_o.1.g00001.1, FANhyb_rscf00000015.1.g00005.1, FANhyb_icon17506865_s.1.g00001.1, FANhyb_icon00005685_a.1.g00001.1, FANhyb_icon18929765_s.1.g00001.1, FANhyb_icon00054504_a.1.g00001.1, FANhyb_icon19159523_o.1.g00001.1, FANhyb_icon00022197_a.1.g00001.1, FANhyb_rscf00000758.1.g00004.1, FANhyb_icon00006396_a.1.g00001.1, FANhyb_icon00033382_a.1.g00001.1,
FANhyb_icon15446939_o.1.g00002.1, FANhyb_icon18646427_s.1.g00001.1, FANhyb_icon00005336_a.1.g00001.1, FANhyb_rscf00001219.1.g00003.1, FANhyb_rscf00002643.1.g00003.1, FANhyb_icon00045353_a.1.g00001.1, FANhyb_iscf00338959_2_s.1.g00001.1, FANhyb_icon00002312_a.1.g00001.1, FANhyb_icon15446827_o.1.g00001.1, FANhyb_icon00022135_a.1.g00001.1, FANhyb_icon19772377_s.1.g00001.1, FANhyb_icon00007761_a.1.g00001.1, FANhyb_icon00019179_a.1.g00001.1, FANhyb_icon00016746_a.1.g00001.1, FANhyb_icon00046608_a.1.g00001.1, FANhyb_icon00052735_a.1.g00001.1, FANhyb_icon00001446_a.1.g00001.1, FANhyb_rscf00003299.1.g00001.1, FANhyb_icon16035277_o.1.g00001.1, FANhyb_rscf00000327.1.g00008.1, FANhyb_icon00000814_a.1.g00001.1, FANhyb_rscf00007054.1.g00001.1, FANhyb_rscf00000958.1.g00001.1, FANhyb_rscf00001003.1.g00004.1, FANhyb_icon00008434_a.1.g00001.1,
FANhyb_rscf00000162.1.g00012.1, FANhyb_icon00020362_a.1.g00001.1, FANhyb_icon00016645_a.1.g00001.1, FANhyb_icon19022263_s.1.g00001.1, FANhyb_icon17435048_r.1.g00001.1, FANhyb_rscf00001100.1.g00003.1, FANhyb_icon00006898_a.1.g00002.1, FANhyb_icon00007827_a.1.g00001.1, FANhyb_icon00011616_a.1.g00001.1, FANhyb_rscf00001127.1.g00004.1, FANhyb_rscf00000607.1.g00004.1, FANhyb_icon18739639_s.1.g00001.1, FANhyb_icon18559239_s.1.g00001.1, FANhyb_rscf00000015.1.g00021.1, FANhyb_icon16558409_o.1.g00001.1, FANhyb_rscf00000519.1.g00004.1, FANhyb_icon14568547_s.1.g00001.1, FANhyb_icon00024831_a.1.g00001.1, FANhyb_icon00043483_a.1.g00001.1, FANhyb_icon16083657_o.1.g00001.1, FANhyb_icon20011689_s.1.g00001.1, FANhyb_icon00034197_a.1.g00001.1, FANhyb_rscf00001202.1.g00002.1, FANhyb_rscf00005776.1.g00001.1, FANhyb_icon00000057_a.1.g00001.1,
FANhyb_rscf00000106.1.g00013.1, FANhyb_icon00051125_a.1.g00001.1, FANhyb_icon14359179_s.1.g00001.1, FANhyb_rscf00000785.1.g00006.1, FANhyb_icon00049144_a.1.g00001.1, FANhyb_icon16515157_o.1.g00001.1, FANhyb_icon00009074_a.1.g00001.1, FANhyb_icon20026913_s.1.g00001.1, FANhyb_rscf00004155.1.g00001.1, FANhyb_icon18146355_r.1.g00001.1, FANhyb_icon20381311_s.1.g00001.1, FANhyb_icon18405851_s.1.g00001.1, FANhyb_rscf00000328.1.g00007.1, FANhyb_icon00053155_a.1.g00001.1, FANhyb_rscf00000166.1.g00002.1, FANhyb_rscf00000196.1.g00011.1, FANhyb_icon20526653_s.1.g00001.1, FANhyb_icon00065056_a.1.g00001.1, FANhyb_icon13939383_r.1.g00001.1, FANhyb_rscf00003165.1.g00001.1, FANhyb_rscf00000001.1.g00017.1, FANhyb_icon00058637_a.1.g00001.1, FANhyb_icon19893961_s.1.g00001.1, FANhyb_rscf00000806.1.g00003.1, FANhyb_rscf00000910.1.g00004.1,
FANhyb_icon00013885_a.1.g00001.1, FANhyb_icon00029721_a.1.g00001.1, FANhyb_icon15948856_r.1.g00001.1, FANhyb_rscf00004396.1.g00001.1, FANhyb_rscf00000004.1.g00022.1, FANhyb_icon16490885_o.1.g00001.1, FANhyb_icon00051643_a.1.g00001.1, FANhyb_rscf00001306.1.g00001.1, FANhyb_icon00039046_a.1.g00001.1, FANhyb_rscf00000787.1.g00004.1, FANhyb_rscf00000575.1.g00001.1, FANhyb_icon18883807_s.1.g00001.1, FANhyb_icon19886777_s.1.g00001.1, FANhyb_icon17747935_s.1.g00001.1, FANhyb_rscf00000338.1.g00009.1, FANhyb_icon16272611_s.1.g00001.1, FANhyb_icon19542759_s.1.g00001.1, FANhyb_rscf00000800.1.g00008.1, FANhyb_rscf00000234.1.g00012.1, FANhyb_rscf00000160.1.g00005.1, FANhyb_icon18375851_s.1.g00001.1, FANhyb_icon14369361_r.1.g00001.1, FANhyb_rscf00000392.1.g00001.1, FANhyb_icon00000311_a.1.g00001.1, FANhyb_icon19496049_s.1.g00001.1,
FANhyb_icon16180395_r.1.g00001.1, FANhyb_icon00027706_a.1.g00001.1, FANhyb_icon00033585_a.1.g00001.1, FANhyb_icon13620707_s.1.g00001.1, FANhyb_icon19900063_s.1.g00001.1, FANhyb_icon17225906_s.1.g00001.1, FANhyb_rscf00006028.1.g00002.1, FANhyb_icon19897093_s.1.g00001.1, FANhyb_rscf00000193.1.g00007.1, FANhyb_icon18257557_s.1.g00001.1, FANhyb_icon00025381_a.1.g00001.1, FANhyb_rscf00000505.1.g00003.1, FANhyb_rscf00001426.1.g00004.1, FANhyb_icon13339973_r.1.g00001.1, FANhyb_icon00054963_a.1.g00001.1, FANhyb_icon00005042_a.1.g00001.1, FANhyb_icon00021592_a.1.g00001.1, FANhyb_icon00037712_a.1.g00001.1, FANhyb_icon00022282_a.1.g00001.1, FANhyb_rscf00000191.1.g00016.1, FANhyb_icon20018349_s.1.g00001.1, FANhyb_icon19480219_s.1.g00001.1, FANhyb_icon18452467_s.1.g00001.1, FANhyb_icon18338791_s.1.g00001.1, FANhyb_icon19984553_s.1.g00001.1,
FANhyb_icon00016663_a.1.g00002.1, FANhyb_icon18527085_o.1.g00001.1, FANhyb_icon00023885_a.1.g00001.1, FANhyb_icon00005170_a.1.g00001.1, FANhyb_icon19502767_s.1.g00001.1, FANhyb_icon00052387_a.1.g00001.1, FANhyb_icon00007512_a.1.g00001.1, FANhyb_icon00022373_a.1.g00001.1, FANhyb_icon18208875_s.1.g00001.1, FANhyb_icon16258135_r.1.g00001.1, FANhyb_rscf00000157.1.g00016.1, FANhyb_rscf00003625.1.g00001.1, FANhyb_icon00006806_a.1.g00001.1, FANhyb_icon00015946_a.1.g00001.1, FANhyb_icon18266029_s.1.g00001.1, FANhyb_iscf00353659_s.1.g00001.1, FANhyb_rscf00000765.1.g00001.1, FANhyb_rscf00000192.1.g00012.1, FANhyb_rscf00000291.1.g00012.1, FANhyb_icon13350301_o.1.g00001.1, FANhyb_rscf00000372.1.g00012.1, FANhyb_icon00017584_a.1.g00001.1, FANhyb_icon16924524_s.1.g00001.1, FANhyb_icon16278609_r.1.g00001.1, FANhyb_rscf00001962.1.g00001.1,
FANhyb_rscf00000106.1.g00014.1, FANhyb_icon00004613_a.1.g00001.1, FANhyb_rscf00000147.1.g00002.1, FANhyb_rscf00000102.1.g00011.1, FANhyb_icon18559443_o.1.g00001.1, FANhyb_rscf00000687.1.g00001.1, FANhyb_icon18121557_s.1.g00001.1, FANhyb_rscf00000009.1.g00016.1, FANhyb_rscf00004545.1.g00002.1, FANhyb_icon00006493_a.1.g00001.1, FANhyb_icon20123061_s.1.g00001.1, FANhyb_rscf00000066.1.g00006.1, FANhyb_rscf00000544.1.g00003.1, FANhyb_icon00044842_a.1.g00001.1, FANhyb_icon18254505_s.1.g00001.1, FANhyb_rscf00007012.1.g00001.1, FANhyb_icon16375501_s.1.g00001.1, FANhyb_icon00008235_a.1.g00001.1, FANhyb_rscf00000691.1.g00004.1, FANhyb_icon00003010_a.1.g00001.1, FANhyb_icon18574299_s.1.g00001.1, FANhyb_icon18495473_s.1.g00001.1, FANhyb_icon16040201_s.1.g00001.1, FANhyb_iscf00141123_1_s.1.g00001.1, FANhyb_icon16926356_o.1.g00001.1,
FANhyb_icon17354870_s.1.g00001.1, FANhyb_icon00025082_a.1.g00001.1, FANhyb_rscf00000081.1.g00009.1, FANhyb_rscf00000094.1.g00014.1, FANhyb_icon00047278_a.1.g00001.1, FANhyb_icon00008268_a.1.g00001.1, FANhyb_iscf00085995_s.1.g00001.1, FANhyb_icon18978361_s.1.g00001.1, FANhyb_icon00017497_a.1.g00001.1, FANhyb_icon00025487_a.1.g00001.1, FANhyb_icon00019969_a.1.g00001.1, FANhyb_icon19265775_s.1.g00001.1, FANhyb_rscf00000991.1.g00003.1, FANhyb_rscf00003791.1.g00001.1, FANhyb_rscf00000607.1.g00005.1, FANhyb_rscf00005576.1.g00002.1, FANhyb_icon00039864_a.1.g00001.1, FANhyb_rscf00001133.1.g00005.1, FANhyb_rscf00000415.1.g00009.1, FANhyb_icon00019531_a.1.g00001.1, FANhyb_icon00042447_a.1.g00001.1, FANhyb_icon19600037_s.1.g00001.1, FANhyb_icon00005202_a.1.g00001.1, FANhyb_icon16851322_s.1.g00001.1, FANhyb_icon20183617_s.1.g00001.1,
FANhyb_rscf00000350.1.g00003.1, FANhyb_icon18756239_s.1.g00001.1, FANhyb_rscf00000262.1.g00012.1, FANhyb_icon00000743_a.1.g00001.1, FANhyb_rscf00000068.1.g00017.1, FANhyb_icon00012542_a.1.g00001.1, FANhyb_icon20021969_s.1.g00001.1, FANhyb_icon00010348_a.1.g00001.1, FANhyb_icon00015779_a.1.g00001.1, FANhyb_icon00046068_a.1.g00001.1, FANhyb_rscf00001193.1.g00004.1, FANhyb_icon18965291_o.1.g00001.1, FANhyb_rscf00004157.1.g00001.1, FANhyb_rscf00002874.1.g00001.1, FANhyb_rscf00000020.1.g00012.1, FANhyb_rscf00002601.1.g00001.1, FANhyb_icon15871660_o.1.g00001.1, FANhyb_icon15397869_o.1.g00001.1, FANhyb_rscf00001441.1.g00001.1, FANhyb_icon00020291_a.1.g00001.1, FANhyb_rscf00002894.1.g00003.1, FANhyb_icon00045175_a.1.g00001.1, FANhyb_icon00028925_a.1.g00001.1, FANhyb_rscf00000551.1.g00002.1, FANhyb_icon00016731_a.1.g00001.1,
FANhyb_rscf00002342.1.g00001.1, FANhyb_icon15844144_o.1.g00001.1, FANhyb_icon00011691_a.1.g00001.1, FANhyb_rscf00000916.1.g00003.1, FANhyb_rscf00000002.1.g00040.1, FANhyb_icon17307970_o.1.g00001.1, FANhyb_icon00021425_a.1.g00001.1, FANhyb_icon18064933_o.1.g00001.1, FANhyb_icon00030933_a.1.g00001.1, FANhyb_icon20329795_s.1.g00001.1, FANhyb_icon00046210_a.1.g00001.1, FANhyb_rscf00000333.1.g00005.1, FANhyb_icon00050231_a.1.g00001.1, FANhyb_icon00004042_a.1.g00001.1, FANhyb_rscf00004022.1.g00001.1, FANhyb_icon19010091_o.1.g00001.1, FANhyb_rscf00002422.1.g00002.1, FANhyb_icon00035849_a.1.g00001.1, FANhyb_iscf00028137_s.1.g00001.1, FANhyb_icon16578165_s.1.g00001.1, FANhyb_icon19530939_s.1.g00001.1, FANhyb_icon00034386_a.1.g00001.1, FANhyb_rscf00000757.1.g00004.1, FANhyb_icon00060731_a.1.g00001.1, FANhyb_rscf00001389.1.g00003.1,
FANhyb_icon19822021_s.1.g00001.1, FANhyb_icon00050028_a.1.g00001.1, FANhyb_rscf00000857.1.g00002.1, FANhyb_icon00050981_a.1.g00001.1, FANhyb_rscf00000310.1.g00006.1, FANhyb_rscf00004193.1.g00002.1, FANhyb_icon00029738_a.1.g00001.1, FANhyb_rscf00004944.1.g00001.1, FANhyb_icon00045088_a.1.g00001.1, FANhyb_icon18921853_o.1.g00001.1, FANhyb_rscf00000547.1.g00001.1, FANhyb_icon20219497_s.1.g00001.1, FANhyb_icon00043333_a.1.g00001.1, FANhyb_rscf00000904.1.g00006.1, FANhyb_rscf00002297.1.g00001.1, FANhyb_rscf00002790.1.g00001.1, FANhyb_rscf00000011.1.g00008.1, FANhyb_rscf00000071.1.g00019.1, FANhyb_icon00023935_a.1.g00001.1, FANhyb_rscf00000002.1.g00030.1, FANhyb_icon14403457_r.1.g00001.1, FANhyb_icon00004981_a.1.g00001.1, FANhyb_icon00018048_a.1.g00001.1, FANhyb_rscf00000224.1.g00013.1, FANhyb_rscf00000590.1.g00003.1,
FANhyb_rscf00000166.1.g00014.1, FANhyb_rscf00000020.1.g00037.1, FANhyb_icon00039540_a.1.g00001.1, FANhyb_icon15688184_o.1.g00001.1, FANhyb_rscf00000009.1.g00010.1, FANhyb_icon00012447_a.1.g00001.1, FANhyb_icon00006914_a.1.g00001.1, FANhyb_rscf00002098.1.g00003.1, FANhyb_icon00042070_a.1.g00001.1, FANhyb_rscf00000006.1.g00015.1, FANhyb_icon17268882_s.1.g00001.1, FANhyb_icon00036362_a.1.g00001.1, FANhyb_rscf00000926.1.g00003.1, FANhyb_rscf00001966.1.g00003.1, FANhyb_icon19954977_s.1.g00001.1, FANhyb_rscf00000754.1.g00003.1, FANhyb_rscf00000982.1.g00002.1, FANhyb_rscf00000245.1.g00013.1, FANhyb_iscf00109582_s.1.g00001.1, FANhyb_icon00034919_a.1.g00001.1, FANhyb_icon00046366_a.1.g00001.1, FANhyb_rscf00000581.1.g00004.1, FANhyb_icon16754741_s.1.g00001.1, FANhyb_rscf00000335.1.g00011.1, FANhyb_rscf00001023.1.g00003.1,
FANhyb_icon19344819_s.1.g00001.1, FANhyb_rscf00000096.1.g00008.1, FANhyb_icon00008860_a.1.g00001.1, FANhyb_icon18608319_s.1.g00001.1, FANhyb_rscf00000045.1.g00012.1, FANhyb_icon17630813_s.1.g00001.1, FANhyb_icon00048214_a.1.g00001.1, FANhyb_icon19012559_s.1.g00001.1, FANhyb_rscf00002144.1.g00002.1, FANhyb_icon00023244_a.1.g00001.1, FANhyb_rscf00000297.1.g00010.1, FANhyb_rscf00000031.1.g00009.1, FANhyb_rscf00004422.1.g00001.1, FANhyb_icon00019956_a.1.g00001.1, FANhyb_icon00041043_a.1.g00001.1, FANhyb_icon19732893_s.1.g00001.1, FANhyb_rscf00004655.1.g00001.1, FANhyb_icon19627553_s.1.g00001.1, FANhyb_rscf00001255.1.g00003.1, FANhyb_icon00047482_a.1.g00001.1, FANhyb_icon17455308_o.1.g00001.1, FANhyb_icon00011746_a.1.g00001.1, FANhyb_rscf00001615.1.g00003.1, FANhyb_rscf00004229.1.g00001.1, FANhyb_icon00012134_a.1.g00001.1
